AGORA2 Meiothermus silvanus DSM 9946: Vitamin B2 metabolism
Organism: Meiothermus silvanus DSM 9946
12 reactions and 8 genes.
Reactions are grouped by the subsystem they have in other AGORA2 strains.

1. 3,4-Dihydroxy-2-butanone-4-phosphate synthase (DB4PS), EC 4.1.99.12
   D-ribulose 5-phosphate(2-) -> 3,4-dihydroxy-2-butanone 4-phosphate + Formate + H+  (cytoplasm)
   Genes: MESIL_RS17420 and MESIL_RS17420

2. riboflavin synthase (RBFSa), EC 2.5.1.9
   4-(1-D-Ribitylamino)-5-aminouracil + 3,4-dihydroxy-2-butanone 4-phosphate -> 6,7-Dimethyl-8-(1-D-ribityl)lumazine + 2 H2O + phosphate  (cytoplasm)
   Genes: MESIL_RS17425

3. riboflavin synthase (RBFSb), EC 2.5.1.9
   2 6,7-Dimethyl-8-(1-D-ribityl)lumazine -> 4-(1-D-Ribitylamino)-5-aminouracil + Riboflavin  (cytoplasm)
   Genes: MESIL_RS17415

4. Riboflavin Kinase (RBFK), EC 2.7.1.26
   ATP + Riboflavin -> ADP + FMN + H+  (cytoplasm)
   Genes: MESIL_RS08310 and MESIL_RS08310

5. FMN Adenylyltransferase (FMNAT), EC 2.7.7.2
   ATP + FMN + H+ -> FAD + Diphosphate  (cytoplasm)
   Genes: MESIL_RS08310 and MESIL_RS08310

6. Ferroxidase (FERO), EC 1.16.3.1
   4 Fe2+ + 4 H+ + O2 -> 4 Fe3+ + 2 H2O  (cytoplasm)
   Genes: MESIL_RS02195

7. GTP cyclohydrolase II (GTPCII), EC 3.5.4.25
   GTP + 3 H2O -> 2,5-Diamino-6-hydroxy-4-(5-phosphoribosylamino)-pyrimidine + Formate + 2 H+ + Diphosphate  (cytoplasm)
   Genes: MESIL_RS17420

8. diaminohydroxyphosphoribosylaminopyrimidine deaminase (DHPPDA), EC 3.5.4.26
   2,5-Diamino-6-hydroxy-4-(5-phosphoribosylamino)-pyrimidine + H2O + H+ -> 5-Amino-6-(5-phosphoribosylamino)uracil + Ammonium  (cytoplasm)
   Genes: MESIL_RS17410 and MESIL_RS17410

9. 5-amino-6-(5-phosphoribosylamino)uracil reductase (APRAUR), EC 1.1.1.193
   5-Amino-6-(5-phosphoribosylamino)uracil + H+ + NADPH -> 5-Amino-6-(5-phosphoribitylamino)uracil + NADP+  (cytoplasm)
   Genes: MESIL_RS17410

10. pyrimidine phosphatase (PMDPHT), EC 3.1.3.-
   5-Amino-6-(5-phosphoribitylamino)uracil + H2O -> 4-(1-D-Ribitylamino)-5-aminouracil + phosphate  (cytoplasm)

11. GTP diphosphokinase (GTPDPK), EC 2.7.6.5
   ATP + GTP -> AMP + Guanosine 3-diphosphate 5-triphosphate + H+  (cytoplasm)
   Genes: MESIL_RS01920

12. 5-Nucleotidase (dTMP) (NTD5_a), EC 3.1.3.35, 3.1.3.5, 3.1.3.89
   H2O + NMN -> phosphate + N-Ribosylnicotinamide  (cytoplasm)
   Genes: MESIL_RS12480